# Purine metabolism - Streptococcus rubneri
KEGG pathway srun00230
Organism: Streptococcus rubneri (Prokaryotes > Bacteria > Bacilli > Streptococcus)
Projected from a reference pathway through KEGG orthologs, so not all of it need apply to this organism.
Only part of this genome's gene assignments is listed here.
Class: Metabolism > Nucleotide metabolism

De novo purine biosynthesis, PRPP + glutamine => IMP (module M00048, complete in this genome)
1. 5-Phospho-alpha-D-ribose 1-diphosphate + L-Glutamine => 5-Phosphoribosylamine. 5-Phosphoribosylamine + Diphosphate + L-Glutamate <=> L-Glutamine + 5-Phospho-alpha-D-ribose 1-diphosphate + H2O (R01072, EC 2.4.2.14). Catalysed by amidophosphoribosyltransferase: purF (LPB404_01040).
2. 5-Phosphoribosylamine => 5'-Phosphoribosylglycinamide. ATP + 5-Phosphoribosylamine + Glycine <=> ADP + Orthophosphate + 5'-Phosphoribosylglycinamide (R04144, EC 6.3.4.13). Catalysed by phosphoribosylamine---glycine ligase: purD (LPB404_01075).
3. 5'-Phosphoribosylglycinamide => 5'-Phosphoribosyl-N-formylglycinamide. 10-Formyltetrahydrofolate + 5'-Phosphoribosylglycinamide <=> Tetrahydrofolate + 5'-Phosphoribosyl-N-formylglycinamide (R04325, EC 2.1.2.2). Catalysed by phosphoribosylglycinamide formyltransferase 1: purN (LPB404_01050).
4. 5'-Phosphoribosyl-N-formylglycinamide => 2-(Formamido)-N1-(5'-phosphoribosyl)acetamidine. ATP + 5'-Phosphoribosyl-N-formylglycinamide + L-Glutamine + H2O <=> ADP + Orthophosphate + 2-(Formamido)-N1-(5'-phosphoribosyl)acetamidine + L-Glutamate (R04463, EC 6.3.5.3). Catalysed by phosphoribosylformylglycinamidine synthase: LPB404_01035.
5. 2-(Formamido)-N1-(5'-phosphoribosyl)acetamidine => Aminoimidazole ribotide. ATP + 2-(Formamido)-N1-(5'-phosphoribosyl)acetamidine <=> ADP + Orthophosphate + Aminoimidazole ribotide (R04208, EC 6.3.3.1). Catalysed by phosphoribosylformylglycinamidine cyclo-ligase: purM (LPB404_01045).
6. Aminoimidazole ribotide => 5-Carboxyamino-1-(5-phospho-D-ribosyl)imidazole. ATP + Aminoimidazole ribotide + HCO3- <=> ADP + Orthophosphate + 5-Carboxyamino-1-(5-phospho-D-ribosyl)imidazole (R07404, EC 6.3.4.18). Catalysed by 5-(carboxyamino)imidazole ribonucleotide synthase: purK (LPB404_01085).
7. 5-Carboxyamino-1-(5-phospho-D-ribosyl)imidazole <=> 1-(5-Phospho-D-ribosyl)-5-amino-4-imidazolecarboxylate (R07405, EC 5.4.99.18). Catalysed by 5-(carboxyamino)imidazole ribonucleotide mutase: purE (LPB404_01080).
8. 1-(5-Phospho-D-ribosyl)-5-amino-4-imidazolecarboxylate <=> 1-(5'-Phosphoribosyl)-5-amino-4-(N-succinocarboxamide)-imidazole. ATP + 1-(5-Phospho-D-ribosyl)-5-amino-4-imidazolecarboxylate + L-Aspartate <=> ADP + Orthophosphate + 1-(5'-Phosphoribosyl)-5-amino-4-(N-succinocarboxamide)-imidazole (R04591, EC 6.3.2.6). Catalysed by phosphoribosylaminoimidazole-succinocarboxamide synthase: LPB404_01030.
9. 1-(5'-Phosphoribosyl)-5-amino-4-(N-succinocarboxamide)-imidazole <=> 1-(5'-Phosphoribosyl)-5-amino-4-imidazolecarboxamide. 1-(5'-Phosphoribosyl)-5-amino-4-(N-succinocarboxamide)-imidazole <=> Fumarate + 1-(5'-Phosphoribosyl)-5-amino-4-imidazolecarboxamide (R04559, EC 4.3.2.2). Catalysed by adenylosuccinate lyase: purB (LPB404_01120).
10. 1-(5'-Phosphoribosyl)-5-amino-4-imidazolecarboxamide => 1-(5'-Phosphoribosyl)-5-formamido-4-imidazolecarboxamide. 10-Formyltetrahydrofolate + 1-(5'-Phosphoribosyl)-5-amino-4-imidazolecarboxamide <=> Tetrahydrofolate + 1-(5'-Phosphoribosyl)-5-formamido-4-imidazolecarboxamide (R04560, EC 2.1.2.3). Catalysed by phosphoribosylaminoimidazolecarboxamide formyltransferase / IMP cyclohydrolase: purH (LPB404_01065).
11. 1-(5'-Phosphoribosyl)-5-formamido-4-imidazolecarboxamide <=> IMP. IMP + H2O <=> 1-(5'-Phosphoribosyl)-5-formamido-4-imidazolecarboxamide (R01127, EC 3.5.4.10). Catalysed by phosphoribosylaminoimidazolecarboxamide formyltransferase / IMP cyclohydrolase: purH.

Guanine ribonucleotide biosynthesis, IMP => GDP,GTP (module M00050, partly present)
1. IMP => Xanthosine 5'-phosphate. IMP + NAD+ + H2O <=> Xanthosine 5'-phosphate + NADH + H+ (R01130, EC 1.1.1.205). Catalysed by IMP dehydrogenase: guaB (LPB404_00740).
2. Xanthosine 5'-phosphate => GMP. ATP + Xanthosine 5'-phosphate + Ammonia <=> AMP + Diphosphate + GMP (R01230, EC 6.3.5.2). Catalysed by GMP synthase (glutamine-hydrolysing): guaA (LPB404_05680). Alternatively: ATP + Xanthosine 5'-phosphate + L-Glutamine + H2O <=> AMP + Diphosphate + GMP + L-Glutamate (R01231, EC 6.3.5.2). Catalysed by GMP synthase (glutamine-hydrolysing): guaA.
3. GMP <=> GDP. ATP + GMP <=> ADP + GDP (R00332, EC 2.7.4.8). Catalysed by guanylate kinase: gmk (LPB404_03145).
4. GDP <=> GTP. Reaction R00330.

Adenine ribonucleotide biosynthesis, IMP => ADP,ATP (module M00049, partly present)
1. IMP => N6-(1,2-Dicarboxyethyl)-AMP. GTP + IMP + L-Aspartate <=> GDP + Orthophosphate + N6-(1,2-Dicarboxyethyl)-AMP (R01135, EC 6.3.4.4). Catalysed by adenylosuccinate synthase: LPB404_00170.
2. N6-(1,2-Dicarboxyethyl)-AMP => AMP. N6-(1,2-Dicarboxyethyl)-AMP <=> Fumarate + AMP (R01083, EC 4.3.2.2). Catalysed by adenylosuccinate lyase: purB.
3. AMP <=> ADP. ATP + AMP <=> 2 ADP (R00127, EC 2.7.4.3). Catalysed by adenylate kinase: LPB404_01670.
4. ADP <=> ATP. Reaction R00331.

Further reactions
  Adenosine => Inosine. Adenosine + H2O <=> Inosine + Ammonia (R01560, EC 3.5.4.4). Catalysed by adenosine deaminase: LPB404_04830.
  Inosine <=> Hypoxanthine. Inosine + Orthophosphate <=> Hypoxanthine + alpha-D-Ribose 1-phosphate (R01863, EC 2.4.2.1). Catalysed by purine-nucleoside phosphorylase: LPB404_05185; purine-nucleoside phosphorylase: deoD (LPB404_05195).
  Guanosine <=> Guanine. Guanosine + Orthophosphate <=> Guanine + alpha-D-Ribose 1-phosphate (R02147, EC 2.4.2.1). Catalysed by purine-nucleoside phosphorylase: LPB404_05185; purine-nucleoside phosphorylase: deoD.
  D-Ribose 5-phosphate => 5-Phospho-alpha-D-ribose 1-diphosphate. ATP + D-Ribose 5-phosphate <=> AMP + 5-Phospho-alpha-D-ribose 1-diphosphate (R01049, EC 2.7.6.1). Catalysed by ribose-phosphate pyrophosphokinase: LPB404_00995, LPB404_05420.
  1-(5'-Phosphoribosyl)-5-amino-4-imidazolecarboxamide <=> 5-Amino-4-imidazolecarboxyamide. 1-(5'-Phosphoribosyl)-5-amino-4-imidazolecarboxamide + Diphosphate <=> 5-Amino-4-imidazolecarboxyamide + 5-Phospho-alpha-D-ribose 1-diphosphate (R04378, EC 2.4.2.7). Catalysed by adenine phosphoribosyltransferase: LPB404_04815.
  Hypoxanthine => IMP. IMP + Diphosphate <=> Hypoxanthine + 5-Phospho-alpha-D-ribose 1-diphosphate (R01132, EC 2.4.2.8). Catalysed by hypoxanthine phosphoribosyltransferase: hpt (LPB404_00860).
  Adenine <=> Deoxyadenosine. Deoxyadenosine + Orthophosphate <=> Adenine + 2-Deoxy-D-ribose 1-phosphate (R02557, EC 2.4.2.1). Catalysed by purine-nucleoside phosphorylase: LPB404_05185; purine-nucleoside phosphorylase: deoD.
  dAMP <=> dADP. ATP + dAMP <=> ADP + dADP (R01547, EC 2.7.4.3). Catalysed by adenylate kinase: LPB404_01670.
  Deoxyadenosine => Deoxyinosine. Deoxyadenosine + H2O <=> Deoxyinosine + Ammonia (R02556, EC 3.5.4.4). Catalysed by adenosine deaminase: LPB404_04830.
  Deoxyinosine <=> Hypoxanthine. Deoxyinosine + Orthophosphate <=> Hypoxanthine + 2-Deoxy-D-ribose 1-phosphate (R02748, EC 2.4.2.1). Catalysed by purine-nucleoside phosphorylase: LPB404_05185; purine-nucleoside phosphorylase: deoD.
  AMP <=> Adenine. AMP + Diphosphate <=> Adenine + 5-Phospho-alpha-D-ribose 1-diphosphate (R00190, EC 2.4.2.7). Catalysed by adenine phosphoribosyltransferase: LPB404_04815.
  Adenosine <=> Adenine. Adenosine + Orthophosphate <=> Adenine + alpha-D-Ribose 1-phosphate (R01561, EC 2.4.2.1). Catalysed by purine-nucleoside phosphorylase: LPB404_05185; purine-nucleoside phosphorylase: deoD.
  Xanthine => Xanthosine 5'-phosphate. Xanthosine 5'-phosphate + Diphosphate <=> Xanthine + 5-Phospho-alpha-D-ribose 1-diphosphate (R02142, EC 2.4.2.22, 2.4.2.8). Catalysed by hypoxanthine phosphoribosyltransferase: hpt; xanthine phosphoribosyltransferase: LPB404_05750.
  Xanthosine <=> Xanthine. Xanthosine + Orthophosphate <=> Xanthine + alpha-D-Ribose 1-phosphate (R02297, EC 2.4.2.1). Catalysed by purine-nucleoside phosphorylase: LPB404_05185; purine-nucleoside phosphorylase: deoD.
  Carbamoyl phosphate => HCO3- + Ammonia. ATP + Ammonia + HCO3- <=> ADP + Carbamoyl phosphate + H2O (R00150, EC 2.7.2.2). Catalysed by carbamate kinase: arcC (LPB404_04105).
  ADP => dADP. dADP + Thioredoxin disulfide + H2O <=> Thioredoxin + ADP (R02017, EC 1.17.4.1). Catalysed by ribonucleoside-diphosphate reductase alpha chain: nrdE (LPB404_04200); ribonucleoside-diphosphate reductase beta chain: nrdF (LPB404_04195).
  ATP => dATP. ATP + Formate <=> dATP + CO2 + H2O (R11634, EC 1.1.98.6). Catalysed by ribonucleoside-triphosphate reductase (formate): nrdD (LPB404_01475).
  GMP => IMP. IMP + Ammonia + NADP+ <=> GMP + NADPH + H+ (R01134, EC 1.7.1.7). Catalysed by GMP reductase: guaC (LPB404_05755).
  Guanine => GMP. GMP + Diphosphate <=> Guanine + 5-Phospho-alpha-D-ribose 1-diphosphate (R01229, EC 2.4.2.22, 2.4.2.8). Catalysed by hypoxanthine phosphoribosyltransferase: hpt; xanthine phosphoribosyltransferase: LPB404_05750.
  GDP => dGDP. dGDP + Thioredoxin disulfide + H2O <=> GDP + Thioredoxin (R02019, EC 1.17.4.1). Catalysed by ribonucleoside-diphosphate reductase alpha chain: nrdE; ribonucleoside-diphosphate reductase beta chain: nrdF.
  dGTP => dGMP. dGTP + H2O <=> dGMP + Diphosphate (R01855, EC 3.6.1.-). Catalysed by XTP/dITP diphosphohydrolase: LPB404_08225.
  dGMP <=> dGDP. ATP + dGMP <=> ADP + dGDP (R02090, EC 2.7.4.8). Catalysed by guanylate kinase: gmk.
  N6-Succino-2-amino-2'-deoxyadenylate => dZMP. N6-Succino-2-amino-2'-deoxyadenylate <=> dZMP + Fumarate (R12851, EC 4.3.2.2). Catalysed by adenylosuccinate lyase: purB.
  dZMP => dZDP. dZMP + ATP <=> dZDP + ADP (R12852, EC 2.7.4.8). Catalysed by guanylate kinase: gmk.
  Deoxyguanosine <=> Guanine. Deoxyguanosine + Orthophosphate <=> Guanine + 2-Deoxy-D-ribose 1-phosphate (R01969, EC 2.4.2.1). Catalysed by purine-nucleoside phosphorylase: LPB404_05185; purine-nucleoside phosphorylase: deoD.
  GTP => Guanosine 3'-diphosphate 5'-triphosphate. ATP + GTP <=> AMP + Guanosine 3'-diphosphate 5'-triphosphate (R00429, EC 2.7.6.5). Catalysed by GTP diphosphokinase / guanosine-3',5'-bis(diphosphate) 3'-diphosphatase: LPB404_02190; GTP pyrophosphokinase: LPB404_05430.
  Guanosine 3',5'-bis(diphosphate) <=> GDP. Guanosine 3',5'-bis(diphosphate) + H2O <=> GDP + Diphosphate (R00336, EC 3.1.7.2). Catalysed by GTP diphosphokinase / guanosine-3',5'-bis(diphosphate) 3'-diphosphatase: LPB404_02190.
  GTP => dGTP. GTP + Formate <=> dGTP + CO2 + H2O (R11633, EC 1.1.98.6). Catalysed by ribonucleoside-triphosphate reductase (formate): nrdD.
  ITP => IMP. ITP + H2O <=> IMP + Diphosphate (R00720, EC 3.6.1.66). Catalysed by XTP/dITP diphosphohydrolase: LPB404_08225.
  ADP-ribose => D-Ribose 5-phosphate. ADP-ribose + H2O <=> AMP + D-Ribose 5-phosphate (R01054, EC 3.6.1.13, 3.6.1.-). Catalysed by ADP-ribose diphosphatase: LPB404_03875.
  alpha-D-Ribose 1-phosphate <=> D-Ribose 5-phosphate (R01057, EC 5.4.2.2, 5.4.2.7). Catalysed by phosphoglucomutase: LPB404_05460; phosphopentomutase: LPB404_05175.
  XTP => Xanthosine 5'-phosphate. XTP + H2O <=> Xanthosine 5'-phosphate + Diphosphate (R02720, EC 3.6.1.66). Catalysed by XTP/dITP diphosphohydrolase: LPB404_08225.
  dITP => 2'-Deoxyinosine 5'-phosphate. dITP + H2O <=> 2'-Deoxyinosine 5'-phosphate + Diphosphate (R03531, EC 3.6.1.66). Catalysed by XTP/dITP diphosphohydrolase: LPB404_08225.
  2',3'-Cyclic AMP => 3'-AMP. 2',3'-Cyclic AMP + H2O <=> 3'-AMP (R03537, EC 3.1.4.16). Catalysed by 2',3'-cyclic-nucleotide 2'-phosphodiesterase / 3'-nucleotidase: LPB404_02185.
  3'-AMP => Adenosine. 3'-AMP + H2O <=> Adenosine + Orthophosphate (R01562, EC 3.1.3.6). Catalysed by 2',3'-cyclic-nucleotide 2'-phosphodiesterase / 3'-nucleotidase: LPB404_02185.
  2',3'-Cyclic GMP => Guanosine 3'-phosphate. 2',3'-Cyclic GMP + H2O <=> Guanosine 3'-phosphate (R05135, EC 3.1.4.16). Catalysed by 2',3'-cyclic-nucleotide 2'-phosphodiesterase / 3'-nucleotidase: LPB404_02185.
  Guanosine 3'-phosphate => Guanosine. Guanosine 3'-phosphate + H2O <=> Guanosine + Orthophosphate (R02148, EC 3.1.3.6). Catalysed by 2',3'-cyclic-nucleotide 2'-phosphodiesterase / 3'-nucleotidase: LPB404_02185.

Modules complete in this genome
  De novo purine biosynthesis, PRPP + glutamine => IMP (M00048)
  PRPP biosynthesis, ribose-5P => PRPP (M00005)
